Pathway: Two-component system - Microcystis aeruginosa
KEGG pathway mar02020
Organism: Microcystis aeruginosa (Prokaryotes > Bacteria > Cyanobacteriota > Microcystis)
Derived from the reference map by orthology, which does not show that the pathway is active here.
Class: Environmental Information Processing > Signal transduction

[Interactions and regulation (reference wiring, genes placed by orthology)]
- Orthophosphate is linked to MAE_52650 [phoR] (relation type not given).
- MAE_52650 [phoR] activates MAE_52640 [phoB] by phosphorylation.
- Potassium cation activates MAE_53250 [kdpD].
- Manganese is linked to MAE_49890 [manS] (relation type not given).
- MAE_49890 [manS] activates MAE_28290 [manR] by phosphorylation.
- MAE_36080 [nblS] activates MAE_15900 [nblR] by phosphorylation.
- sasA activates MAE_14910 [rpaA] by phosphorylation.
- ctr1 activates MAE_33460 [pilH] by phosphorylation.
- MAE_12270 [cph1] activates MAE_12260 [rcp1] by phosphorylation.

[Genes]
- MAE_52650: two-component sensor histidine kinase [K07636; EC 2.7.13.3]
- MAE_52640: two-component response regulator OmpR subfamily [K07657]
- MAE_38290: phosphate ABC-transporter periplasmic phosphate-binding protein [K02040]
- pstS (MAE_18380): phosphate-binding periplasmic protein [K02040]
- MAE_32380: phosphate-binding protein PstS homolog [K02040]
- MAE_18310: phosphate-binding periplasmic protein [K02040]
- sphX (MAE_18390): phosphate transport system substrate-binding protein [K02040]
- MAE_09280: ABC-transporter periplasmic phosphate-binding protein [K02040]
- MAE_15590: peptidase S1 and S6, chymotrypsin/Hap [K04771; EC 3.4.21.107]
- MAE_03630: serine protease [K04771; EC 3.4.21.107]
- MAE_53250: potassium-transporting P-type ATPase D chain [K07646; EC 2.7.13.3]
- MAE_59800: potassium-transporting P-type ATPase A chain [K01546]
- MAE_59820: potassium-transporting P-type ATPase B chain [K01547; EC 7.2.2.6]
- MAE_59870: potassium-transporting P-type ATPase C chain [K01548]
- ctaA (MAE_22920): cytochrome c oxidase subunit XV assembly protein [K02259; EC 1.17.99.9]
- dnaA (MAE_22890): chromosomal replication initiator protein [K02313]
- MAE_49890: two-component sensor histidine kinase [K11520; EC 2.7.13.3]
- MAE_28290: two-component response regulator [K11521]
- MAE_36080: two-component sensor histidine kinase [K07769; EC 2.7.13.3]
- MAE_15900: two-component response regulator OmpR subfamily [K11332]
- sasA (MAE_60820): clock-associated histidine kinase [K08479; EC 2.7.13.3]
- MAE_14910: two-component response regulator OmpR subfamily [K10697]
- MAE_22160: two-component response regulator OmpR subfamily [K11329]
- MAE_59910: D-alanyl-D-alanine dipeptidase [K08641; EC 3.4.13.22]
- MAE_07870: putative carboxypeptidase [K07260; EC 3.4.17.14]
- MAE_07860: malic enzyme [K00027; EC 1.1.1.38]
- MAE_48940: two-component sensor histidine kinase [K07678; EC 2.7.13.3]
- desA (MAE_53570): delta 12 acyl-lipid desaturase [K10255; EC 1.14.19.23, 1.14.19.45]
- glnB (MAE_57460): nitrogen regulatory protein P-II [K04751]
- glnA (MAE_19270): glutamate--ammonia ligase [K01915; EC 6.3.1.2]
- glnN (MAE_09050): glutamate--ammonia ligase [K01915; EC 6.3.1.2]
- phaA (MAE_50060): PHA-specific beta-ketothiolase [K00626; EC 2.3.1.9]
- pilA (MAE_46550): pilin polypeptide [K02650]
- MAE_33450: putative chemotaxis protein [K03408]
- ctr1 (MAE_33440): methyl-accepting chemotaxis protein [K02660]
- MAE_33460: two-component response regulator CheY subfamily [K02658]
- MAE_12270: cyanobacterial phytochrome [K11354; EC 2.7.13.3]
- MAE_12260: two-component response regulator [K11355]
- MAE_59900: two-component response regulator [K11443]
- MAE_49390: cAMP receptor protein [K10914]
- MAE_60410: putative glutaminase [K01425; EC 3.5.1.2]
- MAE_37760: putative glutaminase [K01425; EC 3.5.1.2]
- MAE_43710: two-component hybrid sensor and regulator [K11356; EC 2.7.13.3]
- MAE_37150: polysaccharide export protein [K01991]
- MAE_41410: putative capsule polysaccharide export protein precursor [K01991]
- ptpA (MAE_00280): low molecular weight phosphotyrosine protein phosphatase [K25307; EC 3.1.3.48]
- MAE_05870: UDP-N-acetylglucosamine 2-epimerase [K01791; EC 5.1.3.14]
